Aminoacyl-tRNA biosynthesis in unclassified Clostridiales 5 (metagenomic species pangenome msp_0303)
Subsystem of Gut microbiome atlas model msp_0303, a genome-scale metabolic model of unclassified Clostridiales 5 (metagenomic species pangenome msp_0303). It holds 18 reactions.
The model file names no subsystems; reactions are grouped by the subsystem or pathway that their identifiers have in BiGG, VMH, KEGG or MetaCyc, so a group may be only a fragment of its pathway.

reaction | equation | compartment | EC | gene rule | PMID
rxn06280: L-Tyrosine:tRNA(Tyr) ligase (AMP-forming) | ATP + H+ + L-Tyrosine + tRNA(Tyr) => PPi + AMP + L-Tyrosyl-tRNA(Tyr) | cytosol | 6.1.1.1 | - | -
rxn06300: L-Alanine:tRNA(Ala) ligase (AMP-forming) | ATP + L-Alanine + H+ + tRNA(Ala) => PPi + AMP + L-Alanyl-tRNA | cytosol | 6.1.1.7 | - | -
rxn06432: L-Arginine:tRNA(Arg) ligase (AMP-forming) | ATP + L-Arginine + H+ + tRNA(Arg) => PPi + AMP + L-Arginyl-tRNA | cytosol | 6.1.1.19 | - | -
rxn06434: L-Asparagine:tRNA(Asn) ligase (AMP-forming) | ATP + H+ + L-Asparagine + tRNA(Asn) => PPi + AMP + Asn-tRNA(Asn) | cytosol | 6.1.1.22 | - | -
rxn06435: L-Cysteine:tRNA(Cys) ligase (AMP-forming) | ATP + H+ + L-Cysteine + tRNA(Cys) => PPi + AMP + L-Cysteinyl-tRNA(Cys) | cytosol | 6.1.1.16 | - | -
rxn06437: L-Glutamine:tRNA(Gln) ligase (AMP-forming) | ATP + L-Glutamine + H+ + tRNA(Gln) => PPi + AMP + Gln-tRNA(Gln) | cytosol | 6.1.1.18 | - | -
rxn06438: Glycine:tRNA(Gly) ligase (AMP-forming) | ATP + Glycine + H+ + tRNA(Gly) => PPi + AMP + Glycyl-tRNA(Gly) | cytosol | 6.1.1.14 | - | -
rxn06439: L-Histidine:tRNA(His) ligase (AMP-forming) | ATP + H+ + L-Histidine + tRNA(His) => PPi + AMP + L-Histidyl-tRNA(His) | cytosol | 6.1.1.21 | - | -
rxn06440: L-Isoleucine:tRNA(Ile) ligase (AMP-forming) | ATP + H+ + L-Isoleucine + tRNA(Ile) => PPi + AMP + L-Isoleucyl-tRNA(Ile) | cytosol | 6.1.1.5 | - | -
rxn06441: L-Leucine:tRNA(Leu) ligase (AMP-forming) | ATP + H+ + L-Leucine + tRNA(Leu) => PPi + AMP + L-Leucyl-tRNA | cytosol | 6.1.1.4 | - | -
rxn06443: L-Methionine:tRNAMet ligase (AMP-forming) | ATP + L-Methionine + H+ + tRNA(Met) => PPi + AMP + L-Methionyl-tRNA | cytosol | 6.1.1.10 | - | -
rxn06444: L-Phenylalanine:tRNA(Ala) ligase (AMP-forming) | ATP + L-Phenylalanine + H+ + tRNA(Phe) => PPi + AMP + L-Phenylalanyl-tRNA(Phe) | cytosol | 6.1.1.20 | - | -
rxn06445: L-Proline:tRNA(Pro) ligase (AMP-forming) | ATP + H+ + L-Proline + tRNA(Pro) => PPi + AMP + L-Prolyl-tRNA(Pro) | cytosol | 6.1.1.15 | - | -
rxn06446: L-Serine:tRNA(Ser) ligase (AMP-forming) | ATP + L-Serine + tRNA(Ser) => PPi + AMP + L-Seryl-tRNA(Ser) | cytosol | 6.1.1.11 | - | -
rxn06447: L-Threonine:tRNA(Thr) ligase (AMP-forming) | ATP + L-Threonine + tRNA(Thr) => PPi + AMP + L-Threonyl-tRNA(Thr) | cytosol | 6.1.1.3 | - | -
rxn06448: L-Tryptophan -tRNA(Trp) ligase (AMP-forming) | ATP + L-Tryptophan + H+ + tRNA(Trp) => PPi + AMP + L-Tryptophanyl-tRNA(Trp) | cytosol | 6.1.1.2 | - | -
rxn06449: L-Valine:tRNAVal ligase (AMP-forming) | ATP + H+ + L-Valine + tRNA(Val) => PPi + AMP + L-Valyl-tRNA(Val) | cytosol | 6.1.1.9 | - | -
rxn06936: L-Aspartate:tRNA(Asp) ligase (AMP-forming) | ATP + L-Aspartate + H+ + tRNA(Asp) => PPi + AMP + L-Aspartyl-tRNA(Asp) | cytosol | 6.1.1.12, 6.1.1.23 | - | -